# Multi-process regulation > Programmed Cell Death (PCD) system > PCD suppressor (BI-1)

Organism: Spirodela polyrhiza
Source: MapMan bin assignment (PLAZA 5.0)

Genes assigned to this bin (2):
- Spipo0G0073300
- Spipo5G0050900

Identifier: 27.2.3
Parent bin: Multi-process regulation > Programmed Cell Death (PCD) system
